Pathway: Styrene degradation - Cellulomonas shaoxiangyii
KEGG pathway celz00643
Organism: Cellulomonas shaoxiangyii (Prokaryotes > Bacteria > Actinomycetota > Cellulomonas)
Derived from the reference map by orthology, which does not show that the pathway is active here.
Class: Metabolism > Xenobiotics biodegradation and metabolism

Reactions
- Acrylamide => Acrylic acid. Acrylic acid + Ammonia <=> Acrylamide + H2O (R05551, EC 3.5.1.4). Catalysed by amidase: E5225_02080.
- 3-Vinylcatechol => 2-Hydroxy-6-oxoocta-2,4,7-trienoate. 3-Vinylcatechol + Oxygen <=> 2-Hydroxy-6-oxoocta-2,4,7-trienoate (R05404, EC 1.13.11.2). Catalysed by catechol 2,3-dioxygenase: E5225_06315.
- 2-Phenylacetamide => Phenylacetic acid. 2-Phenylacetamide + H2O <=> Phenylacetic acid + Ammonia (R02540, EC 3.5.1.4). Catalysed by amidase: E5225_02080.
